# Protein translocation > endoplasmic reticulum > GET post-translational insertion system > GET4-GET5 scaffold subcomplex

Organism: Manihot esculenta
Source: MapMan bin assignment (MapMan store resource 540)

Protein translocation > endoplasmic reticulum > GET post-translational insertion system > GET4-GET5 scaffold subcomplex > GET3-recruitment component GET4 (1):
- LOC110618546 (protein GET4)

Protein translocation > endoplasmic reticulum > GET post-translational insertion system > GET4-GET5 scaffold subcomplex > component SGT2 (1):
LOC110606748

Identifier: 23.3.2.4
Parent bin: Protein translocation > endoplasmic reticulum > GET post-translational insertion system
Child terms with annotated genes: Protein translocation > endoplasmic reticulum > GET post-translational insertion system > GET4-GET5 scaffold subcomplex > GET3-recruitment component GET4 (1); Protein translocation > endoplasmic reticulum > GET post-translational insertion system > GET4-GET5 scaffold subcomplex > component SGT2 (1)
